AGORA2 Escherichia fergusonii ATCC 35469: Transport, periplasmatic (part 2 of 2)
Organism: Escherichia fergusonii ATCC 35469
450 reactions.

222. Gly-Cys diffusion extracellular to periplasm
   Gly-Cys [extracellular space] <=> Gly-Cys [periplasm]

223. Gly-Cys ABC transporter, periplasmatic
   ATP [cytosol] + Gly-Cys [periplasm] + H2O [cytosol] => ADP [cytosol] + Gly-Cys [cytosol] + H+ [cytosol] + phosphate [cytosol]

224. Glycerol diffusion extracellular to periplasm
   Glycerol [extracellular space] <=> Glycerol [periplasm]

225. Glycerol Transport via Channel, periplasmatic
   Glycerol [cytosol] <=> Glycerol [periplasm]

226. Glycyl-L-glutamine diffusion extracellular to periplasm
   Glycyl-L-glutamine [extracellular space] <=> Glycyl-L-glutamine [periplasm]

227. Glycyl-L-glutamine transport via ABC system, periplasmatic
   ATP [cytosol] + Glycyl-L-glutamine [periplasm] + H2O [cytosol] => ADP [cytosol] + Glycyl-L-glutamine [cytosol] + H+ [cytosol] + phosphate [cytosol]

228. Glycyl-L-glutamate diffusion extracellular to periplasm
   Glycyl-L-glutamate [extracellular space] <=> Glycyl-L-glutamate [periplasm]

229. Glycyl-L-glutamate transport via ABC system, periplasmatic
   ATP [cytosol] + Glycyl-L-glutamate [periplasm] + H2O [cytosol] => ADP [cytosol] + Glycyl-L-glutamate [cytosol] + H+ [cytosol] + phosphate [cytosol]

230. Glycylleucine diffusion extracellular to periplasm
   Glycylleucine [extracellular space] <=> Glycylleucine [periplasm]

231. Transport of Glycylleucine by the Apical Pept1 Amino Acid Transporters, periplasmatic
   Glycylleucine [periplasm] + H+ [periplasm] => Glycylleucine [cytosol] + H+ [cytosol]

232. Glycyl-L-methionine diffusion extracellular to periplasm
   Glycyl-L-methionine [extracellular space] <=> Glycyl-L-methionine [periplasm]

233. Glycyl-L-methionine transport via ABC system, periplasmatic
   ATP [cytosol] + Glycyl-L-methionine [periplasm] + H2O [cytosol] => ADP [cytosol] + Glycyl-L-methionine [cytosol] + H+ [cytosol] + phosphate [cytosol]

234. Glycylphenylalanine diffusion extracellular to periplasm
   Glycylphenylalanine [extracellular space] <=> Glycylphenylalanine [periplasm]

235. Glycyl-L-phenylalanine transport via ABC system, periplasmatic
   ATP [cytosol] + Glycylphenylalanine [periplasm] + H2O [cytosol] => ADP [cytosol] + Glycylphenylalanine [cytosol] + H+ [cytosol] + phosphate [cytosol]

236. Glycylproline diffusion extracellular to periplasm
   Glycylproline [extracellular space] <=> Glycylproline [periplasm]

237. Glycyl-L-proline transport via ABC system, periplasmatic
   ATP [cytosol] + Glycylproline [periplasm] + H2O [cytosol] => ADP [cytosol] + Glycylproline [cytosol] + H+ [cytosol] + phosphate [cytosol]

238. Glycyl-L-tyrosine diffusion extracellular to periplasm
   Glycyl-L-tyrosine [extracellular space] <=> Glycyl-L-tyrosine [periplasm]

239. Glycyl-L-tyrosine transport via ABC system, periplasmatic
   ATP [cytosol] + Glycyl-L-tyrosine [periplasm] + H2O [cytosol] => ADP [cytosol] + Glycyl-L-tyrosine [cytosol] + H+ [cytosol] + phosphate [cytosol]

240. Glycine diffusion extracellular to periplasm
   Glycine [extracellular space] <=> Glycine [periplasm]

241. Glycine Reversible Transport via Proton Symport, periplasmatic
   Glycine [periplasm] + H+ [periplasm] <=> Glycine [cytosol] + H+ [cytosol]

242. Guanosine diffusion extracellular to periplasm
   Guanosine [extracellular space] <=> Guanosine [periplasm]

243. Guanosine Transport in via Proton Symport Reversible, periplasmatic
   Guanosine [periplasm] + H+ [periplasm] <=> Guanosine [cytosol] + H+ [cytosol]

244. Guanine diffusion extracellular to periplasm
   Guanine [extracellular space] <=> Guanine [periplasm]

245. guanine transport in via proton symport, periplasmatic
   Guanine [periplasm] + H+ [periplasm] => Guanine [cytosol] + H+ [cytosol]

246. Water diffusion extracellular to periplasm
   H2O [extracellular space] <=> H2O [periplasm]

247. H2O Transport via Diffusion, periplasmatic
   H2O [periplasm] <=> H2O [cytosol]

248. Hydrogen sulfide diffusion extracellular to periplasm
   Hydrogen sulfide [extracellular space] <=> Hydrogen sulfide [periplasm]

249. h2s transport (diffusion), periplasmatic
   Hydrogen sulfide [periplasm] <=> Hydrogen sulfide [cytosol]

250. hydrogen transport, periplasmatic
   Hydrogen [cytosol] <=> Hydrogen [periplasm]

251. Hydrogen diffusion extracellular to periplasm
   Hydrogen [extracellular space] <=> Hydrogen [periplasm]

252. Malonate diffusion extracellular to periplasm
   Malonate [extracellular space] <=> Malonate [periplasm]

253. Transport of malonate [extraorganism-cytosol](secondary symport), periplasmatic
   Malonate [periplasm] + Sodium [periplasm] <=> Malonate [cytosol] + Sodium [cytosol]

254. Hexadecanoate (n-C16:0) diffusion extracellular to periplasm
   Hexadecanoate (n-C16:0) [extracellular space] <=> Hexadecanoate (n-C16:0) [periplasm]

255. Hexadecanoate transport via proton symport, periplasmatic
   H+ [periplasm] + Hexadecanoate (n-C16:0) [periplasm] => H+ [cytosol] + Hexadecanoate (n-C16:0) [cytosol]

256. hexanesulfonate diffusion extracellular to periplasm
   hexanesulfonate [extracellular space] <=> hexanesulfonate [periplasm]

257. hexanesulfonate transport via ABC system, periplasmatic
   ATP [cytosol] + H2O [cytosol] + hexanesulfonate [periplasm] => ADP [cytosol] + H+ [cytosol] + hexanesulfonate [cytosol] + phosphate [cytosol]

258. Mercury (Hg+2) ABC transporter, periplasmatic
   ATP [cytosol] + H2O [cytosol] + Hg2+ [cytosol] => ADP [cytosol] + H+ [cytosol] + Hg2+ [periplasm] + phosphate [cytosol]

259. Hg2+ diffusion extracellular to periplasm
   Hg2+ [extracellular space] <=> Hg2+ [periplasm]

260. L-histidine diffusion extracellular to periplasm
   L-histidine [extracellular space] <=> L-histidine [periplasm]

261. Transport of L-Histidine by Y+ Transporter, periplasmatic
   L-histidine [cytosol] <=> L-histidine [periplasm]

262. L-histidine transport via ABC system, periplasmatic, EC 3.6.3.21
   ATP [cytosol] + H2O [cytosol] + L-histidine [periplasm] => ADP [cytosol] + H+ [cytosol] + L-histidine [cytosol] + phosphate [cytosol]

263. Hypoxanthine diffusion extracellular to periplasm
   Hypoxanthine [extracellular space] <=> Hypoxanthine [periplasm]

264. Hypoxanthine transport irreversible, periplasmatic
   Hypoxanthine [periplasm] => Hypoxanthine [cytosol]

265. proton diffusion extracellular to periplasm
   H+ [extracellular space] <=> H+ [periplasm]

266. L-isoleucine diffusion extracellular to periplasm
   L-isoleucine [extracellular space] <=> L-isoleucine [periplasm]

267. L-isoleucine transport via ABC system, periplasmatic
   ATP [cytosol] + H2O [cytosol] + L-isoleucine [periplasm] => ADP [cytosol] + H+ [cytosol] + L-isoleucine [cytosol] + phosphate [cytosol]

268. L-isoleucine reversible transport via proton symport, periplasmatic
   H+ [periplasm] + L-isoleucine [periplasm] <=> H+ [cytosol] + L-isoleucine [cytosol]

269. Transport of L-Isoleucine  via Sodium Symport, periplasmatic
   L-isoleucine [periplasm] + Sodium [periplasm] => L-isoleucine [cytosol] + Sodium [cytosol]

270. Indole diffusion extracellular to periplasm
   Indole [extracellular space] <=> Indole [periplasm]

271. Indole transport via proton symport, reversible, periplasmatic
   H+ [periplasm] + Indole [periplasm] <=> H+ [cytosol] + Indole [cytosol]

272. Inosine diffusion extracellular to periplasm
   Inosine [extracellular space] <=> Inosine [periplasm]

273. Inosine Transport in via Proton Symport, Reversible, periplasmatic
   H+ [periplasm] + Inosine [periplasm] <=> H+ [cytosol] + Inosine [cytosol]

274. Isethionic acid diffusion extracellular to periplasm
   Isethionic acid [extracellular space] <=> Isethionic acid [periplasm]

275. isethionate transport via ABC system, periplasmatic
   ATP [cytosol] + H2O [cytosol] + Isethionic acid [periplasm] => ADP [cytosol] + H+ [cytosol] + Isethionic acid [cytosol] + phosphate [cytosol]

276. Isoniazid diffusion extracellular to periplasm
   Isoniazid [extracellular space] <=> Isoniazid [periplasm]

277. Isoniazid permease, periplasmatic
   Isoniazid [periplasm] <=> Isoniazid [cytosol]

278. potassium diffusion extracellular to periplasm
   potassium [extracellular space] <=> potassium [periplasm]

279. potassium transport via uniport reversible (facilitated diffusion), periplasmatic
   potassium [periplasm] <=> potassium [cytosol]

280. potassium proton antiporter irreversible, periplasmatic
   H+ [periplasm] + potassium [cytosol] => H+ [cytosol] + potassium [periplasm]

281. Lactulose diffusion extracellular to periplasm
   Lactulose [extracellular space] <=> Lactulose [periplasm]

282. Lactulose transport via proton symport, periplasmatic
   H+ [periplasm] + Lactulose [periplasm] <=> H+ [cytosol] + Lactulose [cytosol]

283. D-lactate diffusion extracellular to periplasm
   D-lactate [extracellular space] <=> D-lactate [periplasm]

284. D-Lactate Transport via Proton Symport, periplasmatic
   H+ [periplasm] + D-lactate [periplasm] <=> H+ [cytosol] + D-lactate [cytosol]

285. L-lactate diffusion extracellular to periplasm
   L-lactate [extracellular space] <=> L-lactate [periplasm]

286. L-Lactate Reversible Transport via Proton Symport, periplasmatic
   H+ [periplasm] + L-lactate [periplasm] <=> H+ [cytosol] + L-lactate [cytosol]

287. L-cysteate(1-) diffusion extracellular to periplasm
   L-cysteate(1-) [extracellular space] <=> L-cysteate(1-) [periplasm]

288. L-cysteate transport via ABC system, periplasmatic
   L-cysteate(1-) [periplasm] + ATP [cytosol] + H2O [cytosol] => L-cysteate(1-) [cytosol] + ADP [cytosol] + H+ [cytosol] + phosphate [cytosol]

289. L-leucine diffusion extracellular to periplasm
   L-leucine [extracellular space] <=> L-leucine [periplasm]

290. L-leucine transport via ABC system, periplasmatic
   ATP [cytosol] + H2O [cytosol] + L-leucine [periplasm] => ADP [cytosol] + H+ [cytosol] + L-leucine [cytosol] + phosphate [cytosol]

291. L-leucine reversible transport via proton symport, periplasmatic
   H+ [periplasm] + L-leucine [periplasm] <=> H+ [cytosol] + L-leucine [cytosol]

292. Transport of L-Leucine via Sodium Symport, periplasmatic
   L-leucine [periplasm] + Sodium [periplasm] => L-leucine [cytosol] + Sodium [cytosol]

293. L-lysine diffusion extracellular to periplasm
   L-lysine [extracellular space] <=> L-lysine [periplasm]

294. Maltohexaose diffusion extracellular to periplasm
   Maltohexaose [extracellular space] <=> Maltohexaose [periplasm]

295. maltohexaose transport via ABC system, periplasmatic
   ATP [cytosol] + H2O [cytosol] + Maltohexaose [periplasm] => ADP [cytosol] + H+ [cytosol] + Maltohexaose [cytosol] + phosphate [cytosol]

296. maltotriose diffusion extracellular to periplasm
   maltotriose [extracellular space] <=> maltotriose [periplasm]

297. Maltotriose transport via ABC system, periplasmatic, EC 3.6.3
   ATP [cytosol] + H2O [cytosol] + maltotriose [periplasm] => ADP [cytosol] + H+ [cytosol] + maltotriose [cytosol] + phosphate [cytosol]

298. Maltose diffusion extracellular to periplasm
   Maltose [extracellular space] <=> Maltose [periplasm]

299. maltose transport via ABC system, periplasmatic, EC 3.6.3.19
   ATP [cytosol] + H2O [cytosol] + Maltose [periplasm] => ADP [cytosol] + H+ [cytosol] + Maltose [cytosol] + phosphate [cytosol]

300. maltose transport via PEP:Pyr PTS, periplasmatic
   Maltose [periplasm] + Phosphoenolpyruvate [cytosol] => Maltose 6-phosphate [cytosol] + Pyruvate [cytosol]

301. (S)-malate(2-) diffusion extracellular to periplasm
   L-malate [extracellular space] <=> L-malate [periplasm]

302. na1[c]/malate symporter, periplasmatic
   L-malate [periplasm] + Sodium [periplasm] <=> L-malate [cytosol] + Sodium [cytosol]

303. L malate transport in via proton symport, periplasmatic
   H+ [periplasm] + L-malate [periplasm] => H+ [cytosol] + L-malate [cytosol]

304. D-Mannose 6-phosphate diffusion extracellular to periplasm
   D-Mannose 6-phosphate [extracellular space] <=> D-Mannose 6-phosphate [periplasm]

305. Mannose-6-phosphate transport via phosphate antiport, periplasmatic
   D-Mannose 6-phosphate [periplasm] + 2 phosphate [cytosol] => D-Mannose 6-phosphate [cytosol] + 2 phosphate [periplasm]

306. D-Mannose diffusion extracellular to periplasm
   D-Mannose [extracellular space] <=> D-Mannose [periplasm]

307. D-mannose transport via PEP:Pyr PTS, periplasmatic
   D-Mannose [periplasm] + Phosphoenolpyruvate [cytosol] => D-Mannose 6-phosphate [cytosol] + Pyruvate [cytosol]

308. methanol diffusion extracellular to periplasm
   methanol [extracellular space] <=> methanol [periplasm]

309. Methanol Diffusion, periplasmatic
   methanol [periplasm] <=> methanol [cytosol]

310. L-methionyl-L-alanine diffusion extracellular to periplasm
   L-methionyl-L-alanine [extracellular space] <=> L-methionyl-L-alanine [periplasm]

311. L-methionyl-L-alanine transport via ABC system, periplasmatic
   ATP [cytosol] + H2O [cytosol] + L-methionyl-L-alanine [periplasm] => ADP [cytosol] + H+ [cytosol] + L-methionyl-L-alanine [cytosol] + phosphate [cytosol]

312. L-methionine-R-sulfoxide diffusion extracellular to periplasm
   L-methionine-R-sulfoxide [extracellular space] <=> L-methionine-R-sulfoxide [periplasm]

313. L-methionine R-oxide transport via ABC system, periplasmatic
   ATP [cytosol] + H2O [cytosol] + L-methionine-R-sulfoxide [periplasm] => ADP [cytosol] + H+ [cytosol] + L-methionine-R-sulfoxide [cytosol] + phosphate [cytosol]

314. L-Methionine Sulfoxide diffusion extracellular to periplasm
   L-Methionine Sulfoxide [extracellular space] <=> L-Methionine Sulfoxide [periplasm]

315. L-methionine S-oxide transport via ABC system, periplasmatic
   ATP [cytosol] + H2O [cytosol] + L-Methionine Sulfoxide [periplasm] => ADP [cytosol] + H+ [cytosol] + L-Methionine Sulfoxide [cytosol] + phosphate [cytosol]

316. D-Methionine diffusion extracellular to periplasm
   D-Methionine [extracellular space] <=> D-Methionine [periplasm]

317. D-methionine transport via ABC system, periplasmatic
   ATP [cytosol] + H2O [cytosol] + D-Methionine [periplasm] => ADP [cytosol] + H+ [cytosol] + D-Methionine [cytosol] + phosphate [cytosol]

318. L-methionine diffusion extracellular to periplasm
   L-methionine [extracellular space] <=> L-methionine [periplasm]

319. L-methionine transport via ABC system, periplasmatic
   ATP [cytosol] + H2O [cytosol] + L-methionine [periplasm] => ADP [cytosol] + H+ [cytosol] + L-methionine [cytosol] + phosphate [cytosol]

320. magnesium diffusion extracellular to periplasm
   magnesium [extracellular space] <=> magnesium [periplasm]

321. magnesium transport via ABC system, periplasmatic
   ATP [cytosol] + H2O [cytosol] + magnesium [periplasm] => ADP [cytosol] + H+ [cytosol] + magnesium [cytosol] + phosphate [cytosol]

322. magnesium transport in/out via permease (no H+), periplasmatic
   magnesium [cytosol] <=> magnesium [periplasm]

323. Menaquinone Secretion/ Uptake (Menaquinone 8), periplasmatic
   Menaquinone 8 [cytosol] <=> Menaquinone 8 [periplasm]

324. Menaquinone 8 diffusion extracellular to periplasm
   Menaquinone 8 [extracellular space] <=> Menaquinone 8 [periplasm]

325. Mn2+ diffusion extracellular to periplasm
   Mn2+ [extracellular space] <=> Mn2+ [periplasm]

326. manganese transport in via proton symport, periplasmatic
   H+ [periplasm] + Mn2+ [periplasm] => H+ [cytosol] + Mn2+ [cytosol]

327. D-Mannitol diffusion extracellular to periplasm
   D-Mannitol [extracellular space] <=> D-Mannitol [periplasm]

328. mannitol transport via PEP:Pyr PTS, periplasmatic
   D-Mannitol [periplasm] + Phosphoenolpyruvate [cytosol] => D-Mannitol 1-phosphate [cytosol] + Pyruvate [cytosol]

329. 3-(n-Morpholino)Propanesulfonic Acid diffusion extracellular to periplasm
   3-(n-Morpholino)Propanesulfonic Acid [extracellular space] <=> 3-(n-Morpholino)Propanesulfonic Acid [periplasm]

330. MOPS transport via ABC system, periplasmatic
   ATP [cytosol] + H2O [cytosol] + 3-(n-Morpholino)Propanesulfonic Acid [periplasm] => ADP [cytosol] + H+ [cytosol] + 3-(n-Morpholino)Propanesulfonic Acid [cytosol] + phosphate [cytosol]

331. methanesulfonate diffusion extracellular to periplasm
   methanesulfonate [extracellular space] <=> methanesulfonate [periplasm]

332. methanesulfonate transport via ABC system (periplasm), periplasmatic
   ATP [cytosol] + H2O [cytosol] + methanesulfonate [periplasm] => ADP [cytosol] + H+ [cytosol] + methanesulfonate [cytosol] + phosphate [cytosol]

333. Sodium diffusion extracellular to periplasm
   Sodium [extracellular space] <=> Sodium [periplasm]

334. sodium transport out via proton antiport, periplasmatic
   H+ [periplasm] + Sodium [cytosol] => H+ [cytosol] + Sodium [periplasm]

335. Nitrosochloramphenicol diffusion extracellular to periplasm
   Nitrosochloramphenicol [extracellular space] <=> Nitrosochloramphenicol [periplasm]

336. Transport of Ammonium ion, periplasmatic
   Ammonium [periplasm] <=> Ammonium [cytosol]

337. Ammonium diffusion extracellular to periplasm
   Ammonium [extracellular space] <=> Ammonium [periplasm]

338. NMN diffusion extracellular to periplasm
   NMN [extracellular space] <=> NMN [periplasm]

339. NMN permease, periplasmatic
   NMN [periplasm] => NMN [cytosol]

340. Nitrite diffusion extracellular to periplasm
   Nitrite [extracellular space] <=> Nitrite [periplasm]

341. nitrite transport in via proton symport, reversible, periplasmatic
   H+ [periplasm] + Nitrite [periplasm] <=> H+ [cytosol] + Nitrite [cytosol]

342. nitrate transport in via nitrite antiport, periplasmatic
   Nitrite [cytosol] + Nitrate [periplasm] => Nitrite [periplasm] + Nitrate [cytosol]

343. Nitrate diffusion extracellular to periplasm
   Nitrate [extracellular space] <=> Nitrate [periplasm]

344. nitrate transport in via proton symport, periplasmatic
   H+ [periplasm] + Nitrate [periplasm] => H+ [cytosol] + Nitrate [cytosol]

345. Nitrazepam, Benzalin, Neozepam diffusion extracellular to periplasm
   Nitrazepam, Benzalin, Neozepam [extracellular space] <=> Nitrazepam, Benzalin, Neozepam [periplasm]

346. O2 diffusion extracellular to periplasm
   O2 [extracellular space] <=> O2 [periplasm]

347. O2 Transport (Diffusion), periplasmatic
   O2 [periplasm] <=> O2 [cytosol]

348. octadecanoate (n-C18:0) diffusion extracellular to periplasm
   octadecanoate (n-C18:0) [extracellular space] <=> octadecanoate (n-C18:0) [periplasm]

349. Octadecanoate transport via proton symport, periplasmatic
   H+ [periplasm] + octadecanoate (n-C18:0) [periplasm] => H+ [cytosol] + octadecanoate (n-C18:0) [cytosol]

350. Lead diffusion extracellular to periplasm
   Lead [extracellular space] <=> Lead [periplasm]

351. Lead (Pb+2) ABC transporter, periplasmatic
   ATP [cytosol] + H2O [cytosol] + Lead [cytosol] => ADP [cytosol] + H+ [cytosol] + Lead [periplasm] + phosphate [cytosol]

352. p-Cresol diffusion extracellular to periplasm
   p-Cresol [extracellular space] <=> p-Cresol [periplasm]

353. p-cresol transport via proton symport, periplasmatic
   H+ [periplasm] + p-Cresol [periplasm] <=> H+ [cytosol] + p-Cresol [cytosol]

354. L-phenylalanine diffusion extracellular to periplasm
   L-phenylalanine [extracellular space] <=> L-phenylalanine [periplasm]

355. L-phenylalanine transport via proton symport, periplasmatic
   H+ [periplasm] + L-phenylalanine [periplasm] => H+ [cytosol] + L-phenylalanine [cytosol]

356. Transport of L-Phenylalanine  via Diffusion, periplasmatic
   L-phenylalanine [periplasm] <=> L-phenylalanine [cytosol]

357. Pimelate diffusion extracellular to periplasm
   Pimelate [extracellular space] <=> Pimelate [periplasm]

358. pimelate transport via diffusion, reversible, periplasmatic
   Pimelate [periplasm] <=> Pimelate [cytosol]

359. phosphate transport via ABC system, periplasmatic
   ATP [cytosol] + H2O [cytosol] + phosphate [periplasm] => ADP [cytosol] + H+ [cytosol] + 2 phosphate [cytosol]

360. PIt6b irreversible, periplasmatic
   H+ [periplasm] + phosphate [periplasm] => H+ [cytosol] + phosphate [cytosol]

361. PIt7ir, periplasmatic
   3 Sodium [periplasm] + phosphate [periplasm] => 3 Sodium [cytosol] + phosphate [cytosol]

362. hydrogenphosphate diffusion extracellular to periplasm
   phosphate [extracellular space] <=> phosphate [periplasm]

363. (R)-Pantothenate diffusion extracellular to periplasm
   (R)-Pantothenate [extracellular space] <=> (R)-Pantothenate [periplasm]

364. Pantothenate sodium symporter, periplasmatic
   Sodium [periplasm] + (R)-Pantothenate [periplasm] => Sodium [cytosol] + (R)-Pantothenate [cytosol]

365. propionate diffusion extracellular to periplasm
   Propionate [extracellular space] <=> Propionate [periplasm]

366. propionate transport in via proton symport irreversible, periplasmatic
   H+ [periplasm] + Propionate [periplasm] => H+ [cytosol] + Propionate [cytosol]

367. Propionate transport via proton symport reversible, periplasmatic
   H+ [cytosol] + Propionate [cytosol] <=> H+ [periplasm] + Propionate [periplasm]

368. Diphosphate exporter, periplasmatic
   Diphosphate [cytosol] => Diphosphate [periplasm]

369. Diphosphate diffusion extracellular to periplasm
   Diphosphate [extracellular space] <=> Diphosphate [periplasm]

370. Phenylpropanoate diffusion extracellular to periplasm
   Phenylpropanoate [extracellular space] <=> Phenylpropanoate [periplasm]

371. L-proline diffusion extracellular to periplasm
   L-proline [extracellular space] <=> L-proline [periplasm]

372. Transport of Proline via Pat4, periplasmatic
   L-proline [periplasm] <=> L-proline [cytosol]

373. L-proline transport via ABC system, periplasmatic
   ATP [cytosol] + H2O [cytosol] + L-proline [periplasm] => ADP [cytosol] + H+ [cytosol] + phosphate [cytosol] + L-proline [cytosol]

374. L proline transport in via proton symport, periplasmatic
   H+ [periplasm] + L-proline [periplasm] => H+ [cytosol] + L-proline [cytosol]

375. Na+/Proline-L Symporter, periplasmatic
   Sodium [periplasm] + L-proline [periplasm] => Sodium [cytosol] + L-proline [cytosol]

376. Pyridoxamine diffusion extracellular to periplasm
   Pyridoxamine [extracellular space] <=> Pyridoxamine [periplasm]

377. Pyridoxamine transport via ECF transporter, periplasmatic
   ATP [cytosol] + H2O [cytosol] + Pyridoxamine [periplasm] => ADP [cytosol] + H+ [cytosol] + phosphate [cytosol] + Pyridoxamine [cytosol]

378. Pyridoxine diffusion extracellular to periplasm
   Pyridoxine [extracellular space] <=> Pyridoxine [periplasm]

379. Pyridoxine transport via ECF transporter, periplasmatic
   ATP [cytosol] + H2O [cytosol] + Pyridoxine [periplasm] => ADP [cytosol] + H+ [cytosol] + phosphate [cytosol] + Pyridoxine [cytosol]

380. Pyridoxal diffusion extracellular to periplasm
   Pyridoxal [extracellular space] <=> Pyridoxal [periplasm]

381. Pyridoxal transport via ECF transporter, periplasmatic
   ATP [cytosol] + H2O [cytosol] + Pyridoxal [periplasm] => ADP [cytosol] + H+ [cytosol] + phosphate [cytosol] + Pyridoxal [cytosol]

382. R406 diffusion extracellular to periplasm
   R406 [extracellular space] <=> R406 [periplasm]

383. R788 (Fostamatinib) diffusion extracellular to periplasm
   R788 (Fostamatinib) [extracellular space] <=> R788 (Fostamatinib) [periplasm]

384. D-ribose diffusion extracellular to periplasm
   D-ribose [extracellular space] <=> D-ribose [periplasm]

385. D-ribose transport via ABC system, periplasmatic, EC 3.6.3.17
   ATP [cytosol] + H2O [cytosol] + D-ribose [periplasm] => ADP [cytosol] + H+ [cytosol] + phosphate [cytosol] + D-ribose [cytosol]

386. D-ribose transport out via ABC system, periplasmatic
   ATP [cytosol] + H2O [cytosol] + D-ribose [cytosol] => ADP [cytosol] + H+ [cytosol] + phosphate [cytosol] + D-ribose [periplasm]

387. L-Rhamnose diffusion extracellular to periplasm
   L-Rhamnose [extracellular space] <=> L-Rhamnose [periplasm]

388. L-rhamnose transport via proton symport, periplasmatic
   H+ [periplasm] + L-Rhamnose [periplasm] <=> H+ [cytosol] + L-Rhamnose [cytosol]

389. Salicin diffusion extracellular to periplasm
   Salicin [extracellular space] <=> Salicin [periplasm]

390. salicin transport via PEP:Pyr PTS, periplasmatic
   Phosphoenolpyruvate [cytosol] + Salicin [periplasm] => Pyruvate [cytosol] + Salicin 6-phosphate [cytosol]

391. D-glucitol diffusion extracellular to periplasm
   D-glucitol [extracellular space] <=> D-glucitol [periplasm]

392. D sorbitol transport via PEPPyr PTS, periplasmatic
   Phosphoenolpyruvate [cytosol] + D-glucitol [periplasm] => Pyruvate [cytosol] + D-Sorbitol 6-phosphate [cytosol]

393. D-serine diffusion extracellular to periplasm
   D-serine [extracellular space] <=> D-serine [periplasm]

394. d_Serine transport via proton symport, periplasmatic
   H+ [periplasm] + D-serine [periplasm] <=> H+ [cytosol] + D-serine [cytosol]

395. L-serine diffusion extracellular to periplasm
   L-serine [extracellular space] <=> L-serine [periplasm]

396. Major Facilitator (Mfs) Tcdb:2.A.18.8.1, periplasmatic
   H+ [periplasm] + L-serine [periplasm] => H+ [cytosol] + L-serine [cytosol]

397. Major Facilitator (Mfs) Tcdb:2.A.1.44.1, periplasmatic
   L-serine [periplasm] <=> L-serine [cytosol]

398. sulfate diffusion extracellular to periplasm
   sulfate [extracellular space] <=> sulfate [periplasm]

399. sulfate transport in via proton symport, periplasmatic
   H+ [periplasm] + sulfate [periplasm] <=> H+ [cytosol] + sulfate [cytosol]

400. sulfate transport via ABC system, periplasmatic, EC 3.6.3.25
   ATP [cytosol] + H2O [cytosol] + sulfate [periplasm] => ADP [cytosol] + H+ [cytosol] + phosphate [cytosol] + sulfate [cytosol]

401. Spermidine diffusion extracellular to periplasm
   Spermidine [extracellular space] <=> Spermidine [periplasm]

402. spermidine transport via ABC system, periplasmatic, EC 3.6.3.31
   ATP [cytosol] + H2O [cytosol] + Spermidine [periplasm] => ADP [cytosol] + H+ [cytosol] + phosphate [cytosol] + Spermidine [cytosol]

403. spermidine excretion (cytosol to extracellular), periplasmatic
   Spermidine [cytosol] => Spermidine [periplasm]

404. Dopamine transport out via proton symport, periplasmatic
   H+ [cytosol] + Serotonin [cytosol] => H+ [periplasm] + Serotonin [periplasm]

405. serotonin(1+) diffusion extracellular to periplasm
   Serotonin [extracellular space] <=> Serotonin [periplasm]

406. Sucrose diffusion extracellular to periplasm
   Sucrose [extracellular space] <=> Sucrose [periplasm]

407. sucrose transport via PEP:Pyr PTS, periplasmatic
   Phosphoenolpyruvate [cytosol] + Sucrose [periplasm] => Pyruvate [cytosol] + Sucrose 6-phosphate [cytosol]

408. sulfoacetate diffusion extracellular to periplasm
   sulfoacetate [extracellular space] <=> sulfoacetate [periplasm]

409. sulfoacetate transport via ABC system, periplasmatic
   ATP [cytosol] + H2O [cytosol] + sulfoacetate [periplasm] => ADP [cytosol] + H+ [cytosol] + phosphate [cytosol] + sulfoacetate [cytosol]

410. Taurine diffusion extracellular to periplasm
   Taurine [extracellular space] <=> Taurine [periplasm]

411. taurine transport via ABC system, periplasmatic, EC 3.6.3.36
   ATP [cytosol] + H2O [cytosol] + Taurine [periplasm] => ADP [cytosol] + H+ [cytosol] + phosphate [cytosol] + Taurine [cytosol]

412. Thiamin diffusion extracellular to periplasm
   Thiamin [extracellular space] <=> Thiamin [periplasm]

413. thiamine transport via ABC system, periplasmatic
   ATP [cytosol] + H2O [cytosol] + Thiamin [periplasm] => ADP [cytosol] + H+ [cytosol] + phosphate [cytosol] + Thiamin [cytosol]

414. L-threonine diffusion extracellular to periplasm
   L-threonine [extracellular space] <=> L-threonine [periplasm]

415. L-threonine reversible transport via proton symport, periplasmatic
   H+ [periplasm] + L-threonine [periplasm] <=> H+ [cytosol] + L-threonine [cytosol]

416. Thymidine diffusion extracellular to periplasm
   Thymidine [extracellular space] <=> Thymidine [periplasm]

417. Thymidine Transport in via Proton Symport Reversible, periplasmatic
   H+ [periplasm] + Thymidine [periplasm] <=> H+ [cytosol] + Thymidine [cytosol]

418. Thymidine Transport in via Sodium Symport, periplasmatic
   Sodium [periplasm] + Thymidine [periplasm] => Sodium [cytosol] + Thymidine [cytosol]

419. Trimethylamine N-oxide diffusion extracellular to periplasm
   Trimethylamine N-oxide [extracellular space] <=> Trimethylamine N-oxide [periplasm]

420. trimethylamine diffusion extracellular to periplasm
   trimethylamine [extracellular space] <=> trimethylamine [periplasm]

421. Trimethylamine transport via proton symport, reversible, periplasmatic
   H+ [periplasm] + trimethylamine [periplasm] <=> H+ [cytosol] + trimethylamine [cytosol]

422. Trehalose diffusion extracellular to periplasm
   Trehalose [extracellular space] <=> Trehalose [periplasm]

423. trehalose transport via PEP:Pyr PTS, periplasmatic, EC 2.7.1.69
   Phosphoenolpyruvate [cytosol] + Trehalose [periplasm] => Pyruvate [cytosol] + alpha,alpha-Trehalose 6-phosphate [cytosol]

424. L-tryptophan diffusion extracellular to periplasm
   L-tryptophan [extracellular space] <=> L-tryptophan [periplasm]

425. L-tryptophan reversible transport via proton symport, periplasmatic
   H+ [periplasm] + L-tryptophan [periplasm] <=> H+ [cytosol] + L-tryptophan [cytosol]

426. Tryptamine transport out via proton symport, periplasmatic
   H+ [cytosol] + Tryptamine [cytosol] => H+ [periplasm] + Tryptamine [periplasm]

427. Tryptamine diffusion extracellular to periplasm
   Tryptamine [extracellular space] <=> Tryptamine [periplasm]

428. thiosulfate(2-) diffusion extracellular to periplasm
   thiosulfate(2-) [extracellular space] <=> thiosulfate(2-) [periplasm]

429. thiosulfate transport via ABC system, periplasmatic, EC 3.6.3.25
   ATP [cytosol] + H2O [cytosol] + thiosulfate(2-) [periplasm] => ADP [cytosol] + H+ [cytosol] + phosphate [cytosol] + thiosulfate(2-) [cytosol]

430. tetradecanoate (n-C14:0) diffusion extracellular to periplasm
   tetradecanoate (n-C14:0) [extracellular space] <=> tetradecanoate (n-C14:0) [periplasm]

431. Tetradecanoate transport via proton symport, periplasmatic
   H+ [periplasm] + tetradecanoate (n-C14:0) [periplasm] => H+ [cytosol] + tetradecanoate (n-C14:0) [cytosol]

432. L-tyrosine diffusion extracellular to periplasm
   L-tyrosine [extracellular space] <=> L-tyrosine [periplasm]

433. L-tyrosine reversible transport via proton symport, periplasmatic
   H+ [periplasm] + L-tyrosine [periplasm] <=> H+ [cytosol] + L-tyrosine [cytosol]

434. uracil diffusion extracellular to periplasm
   uracil [extracellular space] <=> uracil [periplasm]

435. uracil transport in via proton symport reversible, periplasmatic
   H+ [periplasm] + uracil [periplasm] <=> H+ [cytosol] + uracil [cytosol]

436. Urea diffusion extracellular to periplasm
   Urea [extracellular space] <=> Urea [periplasm]

437. Urea Transport via Facilitate Diffusion, periplasmatic
   Urea [periplasm] <=> Urea [cytosol]

438. Uridine diffusion extracellular to periplasm
   Uridine [extracellular space] <=> Uridine [periplasm]

439. uridine transport in via proton symport, periplasmatic
   H+ [periplasm] + Uridine [periplasm] => H+ [cytosol] + Uridine [cytosol]

440. Uridine Transport in via Sodium Symport, periplasmatic
   Sodium [periplasm] + Uridine [periplasm] => Sodium [cytosol] + Uridine [cytosol]

441. L-valine diffusion extracellular to periplasm
   L-valine [extracellular space] <=> L-valine [periplasm]

442. L-valine transport via ABC system, periplasmatic
   ATP [cytosol] + H2O [cytosol] + L-valine [periplasm] => ADP [cytosol] + H+ [cytosol] + phosphate [cytosol] + L-valine [cytosol]

443. L-valine reversible transport via proton symport, periplasmatic
   H+ [periplasm] + L-valine [periplasm] <=> H+ [cytosol] + L-valine [cytosol]

444. L-Valine Transport in via Sodium Symport, periplasmatic
   Sodium [periplasm] + L-valine [periplasm] => Sodium [cytosol] + L-valine [cytosol]

445. xanthosine diffusion extracellular to periplasm
   xanthosine [extracellular space] <=> xanthosine [periplasm]

446. Xanthosine transport via proton symport (periplasm), periplasmatic
   H+ [periplasm] + xanthosine [periplasm] <=> H+ [cytosol] + xanthosine [cytosol]

447. aldehydo-D-xylose diffusion extracellular to periplasm
   aldehydo-D-xylose [extracellular space] <=> aldehydo-D-xylose [periplasm]

448. D-Xylose Reversible Transport, periplasmatic
   aldehydo-D-xylose [periplasm] <=> aldehydo-D-xylose [cytosol]

449. Zinc diffusion extracellular to periplasm
   Zinc [extracellular space] <=> Zinc [periplasm]

450. zinc transport via ABC system, periplasmatic, EC 3.6.3.5
   ATP [cytosol] + H2O [cytosol] + Zinc [periplasm] => ADP [cytosol] + H+ [cytosol] + phosphate [cytosol] + Zinc [cytosol]